A KEGG organism pathway
Organism: Photobacterium piscicola (Prokaryotes > Bacteria > other Gammaproteobacteria > Photobacterium)
Derived from the reference map by orthology, which does not show that the pathway is active here.
Only part of this genome's gene assignments is listed here.

## Interactions and regulation (reference wiring, genes placed by orthology)
  Key: -> activation, -| inhibition, => induced expression, =| repressed expression, --- binding, -+- dissociation, ..> indirect effect, -/- lost interaction, ... state change.
  moaD --- moeB
  moaD -> moaE
  tusB -> tusC
  tusA -> tusD
  tusD -> tusC; tusE
  tusE -> mnmA (binding/association)

## Genes
  mnmA (ACJZU6_06580): tRNA-uridine 2-sulfurtransferase [K00566; EC 2.8.1.13]
  thiI (ACJZU6_12720): tRNA uracil 4-sulfurtransferase [K03151; EC 2.8.1.4]
  thiS (ACJZU6_01310): sulfur carrier protein [K03154]
  moaE (ACJZU6_06525): molybdopterin synthase catalytic subunit [K03635; EC 2.8.1.12]
  moaD (ACJZU6_06520): sulfur-carrier protein [K03636]
  moaC (ACJZU6_06515): cyclic pyranopterin monophosphate synthase [K03637; EC 4.6.1.17]
  moaA (ACJZU6_06510): GTP 3',8-cyclase [K03639; EC 4.1.99.22]
  mog (ACJZU6_15550): molybdopterin adenylyltransferase [K03831; EC 2.7.7.75]
  tusA (ACJZU6_01770): tRNA 2-thiouridine synthesizing protein A [K04085; EC 2.8.1.-]
  tusD (ACJZU6_02920): tRNA 2-thiouridine synthesizing protein D [K07235; EC 2.8.1.-]
  tusC (ACJZU6_02925): tRNA 2-thiouridine synthesizing protein C [K07236]
  tusB (ACJZU6_02930): tRNA 2-thiouridine synthesizing protein B [K07237]
  tusE (ACJZU6_07890): tRNA 2-thiouridine synthesizing protein E [K11179; EC 2.8.1.-]
  moeB (ACJZU6_09630): molybdopterin-synthase adenylyltransferase [K21029; EC 2.7.7.80]

The pathway described above: Sulfur relay system - Photobacterium piscicola
KEGG pathway ppil04122
Class: Genetic Information Processing > Folding, sorting and degradation
